Vitamin B2 metabolism in Bacteroides thetaiotaomicron ERR2221274
Subsystem of AGORA2 Bacteroides thetaiotaomicron ERR2221274, a genome-scale metabolic model of Bacteroides thetaiotaomicron ERR2221274, version 2.01. It holds 12 reactions and 11 genes.

reaction | equation | compartment | EC | gene rule | PMID
DB4PS: 3,4-Dihydroxy-2-butanone-4-phosphate synthase | D-ribulose 5-phosphate(2-) → 3,4-dihydroxy-2-butanone 4-phosphate + Formate + proton | cytosol | 4.1.99.12 | ERR2221274.contigs.RAST.CDS.3984 and ERR2221274.contigs.RAST.CDS.3984 | -
RBFSa: riboflavin synthase | 4-(1-D-Ribitylamino)-5-aminouracil + 3,4-dihydroxy-2-butanone 4-phosphate → 6,7-Dimethyl-8-(1-D-ribityl)lumazine + 2 Water + hydrogenphosphate | cytosol | 2.5.1.9 | ERR2221274.contigs.RAST.CDS.2984 | -
RBFSb: riboflavin synthase | 2 6,7-Dimethyl-8-(1-D-ribityl)lumazine → 4-(1-D-Ribitylamino)-5-aminouracil + Riboflavin | cytosol | 2.5.1.9 | ERR2221274.contigs.RAST.CDS.219 | -
RBFK: Riboflavin Kinase | ATP + Riboflavin → ADP + FMN + proton | cytosol | 2.7.1.26 | ERR2221274.contigs.RAST.CDS.1562 and ERR2221274.contigs.RAST.CDS.1562 | -
FMNAT: FMN Adenylyltransferase | ATP + FMN + proton → Flavin adenine dinucleotide oxidized + Diphosphate | cytosol | 2.7.7.2 | ERR2221274.contigs.RAST.CDS.1562 and ERR2221274.contigs.RAST.CDS.1562 | -
FERO: Ferroxidase | 4 Fe2+ + 4 proton + O2 → 4 Fe3+ + 2 Water | cytosol | 1.16.3.1 | ERR2221274.contigs.RAST.CDS.755 | -
GTPCII: GTP cyclohydrolase II | GTP + 3 Water → 2,5-Diamino-6-hydroxy-4-(5-phosphoribosylamino)-pyrimidine + Formate + 2 proton + Diphosphate | cytosol | 3.5.4.25 | ERR2221274.contigs.RAST.CDS.3984 | -
DHPPDA: diaminohydroxyphosphoribosylaminopyrimidine deaminase | 2,5-Diamino-6-hydroxy-4-(5-phosphoribosylamino)-pyrimidine + Water + proton → 5-Amino-6-(5-phosphoribosylamino)uracil + Ammonium | cytosol | 3.5.4.26 | ERR2221274.contigs.RAST.CDS.5038 and ERR2221274.contigs.RAST.CDS.5038 | -
APRAUR: 5-amino-6-(5-phosphoribosylamino)uracil reductase | 5-Amino-6-(5-phosphoribosylamino)uracil + proton + Nicotinamide adenine dinucleotide phosphate - reduced → 5-Amino-6-(5-phosphoribitylamino)uracil + Nicotinamide adenine dinucleotide phosphate | cytosol | 1.1.1.193 | ERR2221274.contigs.RAST.CDS.5038 | -
PMDPHT: pyrimidine phosphatase | 5-Amino-6-(5-phosphoribitylamino)uracil + Water → 4-(1-D-Ribitylamino)-5-aminouracil + hydrogenphosphate | cytosol | 3.1.3.- | - | -
GTPDPK: GTP diphosphokinase | ATP + GTP → AMP + Guanosine 3-diphosphate 5-triphosphate + proton | cytosol | 2.7.6.5 | ERR2221274.contigs.RAST.CDS.2340 or ERR2221274.contigs.RAST.CDS.4725 | -
NTD5_a: 5-Nucleotidase (dTMP) | Water + NMN → hydrogenphosphate + N-Ribosylnicotinamide | cytosol | 3.1.3.35, 3.1.3.5, 3.1.3.89 | ERR2221274.contigs.RAST.CDS.1630 or ERR2221274.contigs.RAST.CDS.1629 or ERR2221274.contigs.RAST.CDS.2106 | -